L-serine biosynthesis in Helicobacter muridarum

Class: Amino-acid biosynthesis. Proteins placed by automatic annotation (unreviewed entries).

Sub-pathway: L-serine from 3-phospho-D-glycerate
Step 1 of 3: phosphoglycerate dehydrogenase (EC 1.1.1.95); 2-oxoglutarate reductase (EC 1.1.1.399). Genes: serA (NCTC12714_01085, A0A099TV29)
  (2R)-3-phosphoglycerate + NAD(+) = 3-phosphooxypyruvate + NADH + H(+) [RHEA:12641]
  (R)-2-hydroxyglutarate + NAD(+) = 2-oxoglutarate + NADH + H(+) [RHEA:49612]
Step 3 of 3: phosphoserine phosphatase (EC 3.1.3.3). Genes: serB (NCTC12714_01388, A0A099U014)
  O-phospho-L-serine + H2O = L-serine + phosphate [RHEA:21208]
  O-phospho-D-serine + H2O = D-serine + phosphate [RHEA:24873]
